Succinyl-CoA degradation in Gadus morhua

Class: Ketone metabolism. Proteins placed by automatic annotation (unreviewed entries).

Sub-pathway: acetoacetyl-CoA from succinyl-CoA
Step 1 of 1: 3-oxoacid CoA-transferase (EC 2.8.3.5). Genes: OXCT1 (A0A8C5AG25)
  a 3-oxo acid + succinyl-CoA = a 3-oxoacyl-CoA + succinate [RHEA:24564]
Step 1 of 1: 3-oxoacid CoA-transferase (EC 2.8.3.5). Genes: OXCT1 (A0A8C5A068)
  a 3-oxo acid + succinyl-CoA = a 3-oxoacyl-CoA + succinate [RHEA:24564]
  acetoacetate + succinyl-CoA = acetoacetyl-CoA + succinate [RHEA:25480]
